Pathway: Teichoic acid biosynthesis - Candidatus Blochmannia ocreatus (nom. nud.)
KEGG pathway bocr00552
Organism: Candidatus Blochmannia ocreatus (nom. nud.) (Prokaryotes > Bacteria > Enterobacteria > Blochmanniella)
The steps and any description are KEGG's general ones. This genome's genes are matched to them by orthology.
Class: Metabolism > Glycan biosynthesis and metabolism

Reactions:
  di-trans,poly-cis-Undecaprenyl diphosphate => di-trans,poly-cis-Undecaprenyl phosphate. di-trans,poly-cis-Undecaprenyl diphosphate + H2O <=> di-trans,poly-cis-Undecaprenyl phosphate + Orthophosphate (R05627, EC 3.6.1.27). Catalysed by undecaprenyl-diphosphatase: uppP (M9405_00205).
